EMBL GEMs Rheinheimera texasensis DSM 17496: Purine and Pyrimidine Biosynthesis
Organism: Rheinheimera texasensis DSM 17496
23 reactions and 24 genes.
The model file names no subsystems; reactions are grouped by the subsystem or pathway that their identifiers have in BiGG, VMH, KEGG or MetaCyc, so a group may be only a fragment of its pathway.

1. Adenylosuccinate synthase (ADSS), EC 6.3.4.4
   L-Aspartate + GTP + IMP -> N6-(1,2-Dicarboxyethyl)-AMP + GDP + 2 H+ + Phosphate  (cytosol)
   Genes: WP_031568588.1

2. Adenylsuccinate lyase (ADSL1r), EC 4.3.2.2
   N6-(1,2-Dicarboxyethyl)-AMP <-> AMP + Fumarate  (cytosol)
   Genes: WP_031570774.1

3. Adenylosuccinate lyase (ADSL2r), EC 4.3.2.2
   (S)-2-[5-Amino-1-(5-phospho-D-ribosyl)imidazole-4-carboxamido]succinate <-> 5-Amino-1-(5-Phospho-D-ribosyl)imidazole-4-carboxamide + Fumarate  (cytosol)
   Genes: WP_031570774.1

4. Phosphoribosylaminoimidazolecarboxamide formyltransferase (AICART), EC 2.1.2.3
   10-Formyltetrahydrofolate + 5-Amino-1-(5-Phospho-D-ribosyl)imidazole-4-carboxamide <-> 5-Formamido-1-(5-phospho-D-ribosyl)imidazole-4-carboxamide + 5,6,7,8-Tetrahydrofolate  (cytosol)
   Genes: WP_031568656.1

5. IMP cyclohydrolase (IMPC), EC 3.5.4.10
   H2O + IMP <-> 5-Formamido-1-(5-phospho-D-ribosyl)imidazole-4-carboxamide  (cytosol)
   Genes: WP_031568656.1

6. Phosphoribosylglycinamide formyltransferase (GARFT), EC 2.1.2.2
   10-Formyltetrahydrofolate + N1-(5-Phospho-D-ribosyl)glycinamide <-> N2-Formyl-N1-(5-phospho-D-ribosyl)glycinamide + H+ + 5,6,7,8-Tetrahydrofolate  (cytosol)
   Genes: WP_031571748.1

7. Phosphoribosylformylglycinamidine synthase (PRFGS), EC 6.3.5.3
   ATP + N2-Formyl-N1-(5-phospho-D-ribosyl)glycinamide + L-Glutamine + H2O -> ADP + 2-(Formamido)-N1-(5-phospho-D-ribosyl)acetamidine + L-Glutamate + H+ + Phosphate  (cytosol)
   Genes: WP_031567521.1

8. Phosphoribosylaminoimidazole synthase (PRAIS), EC 6.3.3.1
   ATP + 2-(Formamido)-N1-(5-phospho-D-ribosyl)acetamidine -> ADP + 5-amino-1-(5-phospho-D-ribosyl)imidazole + 2 H+ + Phosphate  (cytosol)
   Genes: WP_031571751.1

9. Phosphoribosylaminoimidazole carboxylase (AIRC2), EC 6.3.4.18
   5-amino-1-(5-phospho-D-ribosyl)imidazole + ATP + Bicarbonate -> 5-phosphoribosyl-5-carboxyaminoimidazole + ADP + H+ + Phosphate  (cytosol)
   Genes: WP_031567916.1

10. Phosphoribosylaminoimidazole carboxylase (mutase rxn) (AIRC3), EC 5.4.99.18
   5-amino-1-(5-phospho-D-ribosyl)imidazole-4-carboxylate <-> 5-phosphoribosyl-5-carboxyaminoimidazole  (cytosol)
   Genes: WP_031567914.1

11. Aspartate carbamoyltransferase (ASPCT), EC 2.1.3.2
   L-Aspartate + Carbamoyl phosphate -> N-Carbamoyl-L-aspartate + H+ + Phosphate  (cytosol)
   Genes: WP_031567647.1

12. Dihydroorotase (DHORTS), EC 3.5.2.3
   (S)-Dihydroorotate + H2O <-> N-Carbamoyl-L-aspartate + H+  (cytosol)
   Genes: WP_031568885.1 or WP_031571457.1 or WP_051686056.1

13. CTP synthase (glutamine) (CTPS2), EC 6.3.4.2
   ATP + L-Glutamine + H2O + UTP -> ADP + CTP + L-Glutamate + 2 H+ + Phosphate  (cytosol)
   Genes: WP_031567834.1

14. Dihydoorotic acid dehydrogenase (quinone8) (DHORD2)
   (S)-Dihydroorotate + Ubiquinone-8 -> Orotate + Ubiquinol-8  (cytosol)
   Genes: WP_031564768.1

15. Orotate phosphoribosyltransferase (ORPT), EC 2.4.2.10
   Orotidine 5'-phosphate + Diphosphate <-> Orotate + 5-Phospho-alpha-D-ribose 1-diphosphate  (cytosol)
   Genes: WP_031566706.1

16. Glutamine phosphoribosyldiphosphate amidotransferase (GLUPRT), EC 2.4.2.14
   L-Glutamine + H2O + 5-Phospho-alpha-D-ribose 1-diphosphate -> L-Glutamate + Diphosphate + 5-Phospho-beta-D-ribosylamine  (cytosol)
   Genes: WP_031571728.1

17. Phosphoribosylglycinamide synthase (PRAGSr), EC 6.3.4.13
   ATP + Glycine + 5-Phospho-beta-D-ribosylamine <-> ADP + N1-(5-Phospho-D-ribosyl)glycinamide + H+ + Phosphate  (cytosol)
   Genes: WP_031567439.1

18. GAR transformylase-T (GART), EC 2.1.2.-
   ATP + Formate + N1-(5-Phospho-D-ribosyl)glycinamide -> ADP + N2-Formyl-N1-(5-phospho-D-ribosyl)glycinamide + H+ + Phosphate  (cytosol)
   Genes: WP_031566559.1

19. Dihydroorotic acid (menaquinone-8) (DHORD5)
   (S)-Dihydroorotate + Menaquinone 8 -> Menaquinol 8 + Orotate  (cytosol)
   Genes: WP_031564768.1

20. IMP dehydrogenase (IMPD), EC 1.1.1.205
   H2O + IMP + Nicotinamide adenine dinucleotide -> H+ + Nicotinamide adenine dinucleotide - reduced + Xanthosine 5'-phosphate  (cytosol)
   Genes: WP_031564859.1 or WP_031567509.1 or WP_051685963.1

21. GMP synthase (GMPS2), EC 6.3.5.2
   ATP + L-Glutamine + H2O + Xanthosine 5'-phosphate -> AMP + L-Glutamate + GMP + 2 H+ + Diphosphate  (cytosol)
   Genes: WP_031567511.1

22. Orotidine-5'-phosphate decarboxylase (OMPDC), EC 4.1.1.23
   H+ + Orotidine 5'-phosphate -> CO2 + UMP  (cytosol)
   Genes: WP_031564427.1

23. Phosphoribosylaminoimidazolesuccinocarboxamide synthase (PRASCSi), EC 6.3.2.6
   5-amino-1-(5-phospho-D-ribosyl)imidazole-4-carboxylate + L-Aspartate + ATP -> (S)-2-[5-Amino-1-(5-phospho-D-ribosyl)imidazole-4-carboxamido]succinate + ADP + H+ + Phosphate  (cytosol)
   Genes: WP_031564964.1